Organism: Brassica napus
Source: MapMan bin assignment (PLAZA 5.0)

Genes assigned to this bin (6):
A06p16800, A07p28510, A07p42030, C05p19360, C06p32060, C06p50600

MapMan bin: Solute transport > porins > outer membrane porin (OEP21)
Identifier: 24.4.2
Parent bin: Solute transport > porins
